Pathway: Longevity regulating pathway - multiple species - Aedes albopictus (Asian tiger mosquito)
KEGG pathway aalb04213
Organism: Aedes albopictus (Asian tiger mosquito) (Eukaryotes > Animals > Insects > Diptera)
Derived from the reference map by orthology, which does not show that the pathway is active here.
Class: Organismal Systems > Aging

## Interactions and regulation (reference wiring, genes placed by orthology)
  Key: -> activation, -| inhibition, => induced expression, =| repressed expression, --- binding, -+- dissociation, ..> indirect effect, -/- lost interaction, ... state change.
  chico -> Pi3K21B/109397596 [PIK3CA_B_D]
  Pi3K21B/109397596 [PIK3CA_B_D] -> Phosphatidylinositol-3,4,5-trisphosphate
  Phosphatidylinositol-3,4,5-trisphosphate -> Akt
  Akt -> rut group (rut, Adcy2, Adcy8, Ac13E, 115265620 [ADCY3])
  Akt -| foxo/109423130 [FOXO3] (phosphorylation)
  Akt -> Tor/raptor (phosphorylation)
  Akt -> alc group (alc, 109404485 [PRKAA], 109406304 [PRKAA], 115261487 [PRKAA], 115269335 [PRKAG]) (indirect effect)
  rut group -> 3',5'-Cyclic AMP
  3',5'-Cyclic AMP -> 109416633 [PKA] group (109416633 [PKA], 109421435 [PKA], 109432573 [PKA], 115261557 [PKA])
  109416633 [PKA] group -| foxo/109423130 [FOXO3] (phosphorylation)
  foxo/109423130 [FOXO3] => Sod2 group (Sod2, 109397980 [SOD2], 109414794 [SOD2], 109418651 [SOD2], 115254269 [SOD2]); 109430890 [katE]; Atg5/109431597 [ATG5]/109622215 [ATG5]
  alc group -| Tor/raptor
  Tor/raptor -> S6k (phosphorylation)
  Ras85D -> Pi3K21B/109397596 [PIK3CA_B_D]
  foxo/109423130 [FOXO3] => 109397980 [SOD2] group (Sod2, 109397980 [SOD2], 109414794 [SOD2], 109418651 [SOD2], 115254269 [SOD2], 109408915 [SOD1], 109422303 [SOD1], 109424401 [SOD1], 109622584 [SOD1]); Hsc70-2 group (Hsc70-2, l(2)efl, 109400251 [HSPA1_6_8], 109400252 [HSPA1_6_8], 109400253 [HSPA1_6_8], 109400264 [HSPA1_6_8], 109400270 [HSPA1_6_8], 109423611 [HSPA1_6_8], 109423612 [HSPA1_6_8], 109423613 [HSPA1_6_8], 109423616 [HSPA1_6_8], 109423617 [HSPA1_6_8], 109423619 [HSPA1_6_8], 109425568 [HSPA1_6_8], 109427543 [HSPA1_6_8], 109429441 [HSPA1_6_8], 109430791 [HSPA1_6_8], 115256412 [HSPA1_6_8], 115264105 [HSPA1_6_8], 115264108 [HSPA1_6_8], 115264109 [HSPA1_6_8], 115264115 [HSPA1_6_8], 115264117 [HSPA1_6_8], 115265080 [HSPA1_6_8], 115265081 [HSPA1_6_8], 115266508 [HSPA1_6_8], 115266509 [HSPA1_6_8], 115268774 [HSPA1_6_8], 109421026 [CRYAB], 109422406 [CRYAB], 109422423 [CRYAB], 109422434 [CRYAB], 109422446 [CRYAB], 109422456 [CRYAB], 109422467 [CRYAB], 109422474 [CRYAB], 109422484 [CRYAB], 109423364 [CRYAB], 109423372 [CRYAB], 109423380 [CRYAB], 109423388 [CRYAB], 109425724 [CRYAB], 109425728 [CRYAB], 109425729 [CRYAB], 109425730 [CRYAB], 115259992 [CRYAB], 115262949 [CRYAB], 115262951 [CRYAB], 115262956 [CRYAB], 115262957 [CRYAB], 115265016 [CRYAB], 115265017 [CRYAB], 115265018 [CRYAB], 115265019 [CRYAB], 115265020 [CRYAB], 115265226 [CRYAB], 115267738 [CRYAB])
  Tor/raptor -| Thor/109433086 [EIF4EBP2]
  Thor/109433086 [EIF4EBP2] => 109397980 [SOD2] group; Hsc70-2 group
  chico -> 109397596 [PIK3CA_B_D]
  109397596 [PIK3CA_B_D] -> Phosphatidylinositol-3,4,5-trisphosphate
  S6k -| 109400268 [FOXA2]/109411047 [FOXA2]/109411048 [FOXA2]
  109400268 [FOXA2]/109411047 [FOXA2]/109411048 [FOXA2] => Sod2 group; 109430890 [katE]
  Ras85D -> ACXD/115265368 [adenylate cyclase]
  ACXD/115265368 [adenylate cyclase] -> 3',5'-Cyclic AMP

## Genes
  109403160: uncharacterized protein LOC109403160 [K04526]
  109403183: LIRP-like [K04526]
  109622174: LIRP-like isoform X1 [K04526]
  115268336: uncharacterized protein LOC115268336 isoform X1 [K04526]
  chico (109411294): LOW QUALITY PROTEIN: uncharacterized protein LOC109411294 [K16172]
  Ras85D (109406147): GTPase HRas [K07827]
  109397596: phosphatidylinositol 4,5-bisphosphate 3-kinase catalytic subunit beta isoform [K00922; EC 2.7.1.153]
  Pi3K21B (109409609): uncharacterized protein LOC109409609 isoform X1 [K02649]
  Akt (109401058): RAC serine/threonine-protein kinase [K04456; EC 2.7.11.1]
  rut (109401880): Ca(2+)/calmodulin-responsive adenylate cyclase isoform X4 [K08041; EC 4.6.1.1]
  Adcy2 (109418769): adenylate cyclase type 2-like isoform X1 [K08042; EC 4.6.1.1]
  115265620: adenylate cyclase type 3-like [K08043; EC 4.6.1.1]
  Adcy8 (109414810): adenylyl cyclase 78C [K08048; EC 4.6.1.1]
  Ac13E (109401910): adenylate cyclase type 9 isoform X2 [K08049; EC 4.6.1.1]
  109416633: cAMP-dependent protein kinase catalytic subunit 1 [K04345; EC 2.7.11.11]
  109421435: cAMP-dependent protein kinase catalytic subunit beta-like [K04345; EC 2.7.11.11]
  109432573: cAMP-dependent protein kinase catalytic subunit beta-like [K04345; EC 2.7.11.11]
  115261557: cAMP-dependent protein kinase catalytic subunit 1 [K04345; EC 2.7.11.11]
  foxo (109419224): forkhead box protein O-like isoform X1 [K09408]
  109423130: forkhead box protein O-like [K09408]
  109397980: superoxide dismutase [Mn], mitochondrial-like [K04564; EC 1.15.1.1]
  109414794: superoxide dismutase [Mn], mitochondrial isoform X2 [K04564; EC 1.15.1.1]
  109418651: LOW QUALITY PROTEIN: superoxide dismutase [Mn], mitochondrial [K04564; EC 1.15.1.1]
  115254269: LOW QUALITY PROTEIN: superoxide dismutase [Mn], mitochondrial-like [K04564; EC 1.15.1.1]
  Sod2 (115260213): LOW QUALITY PROTEIN: superoxide dismutase [Mn], mitochondrial-like [K04564; EC 1.15.1.1]
  109430890: catalase isoform X1 [K03781; EC 1.11.1.6]
  109431597: autophagy protein 5 [K08339]
  109622215: autophagy protein 5 [K08339]
  Atg5 (115267930): autophagy protein 5-like isoform X1 [K08339]
  109404485: 5'-AMP-activated protein kinase catalytic subunit alpha-2-like [K07198; EC 2.7.11.31]
  109406304: LOW QUALITY PROTEIN: 5'-AMP-activated protein kinase catalytic subunit alpha-2 [K07198; EC 2.7.11.31]
  115261487: LOW QUALITY PROTEIN: 5'-AMP-activated protein kinase catalytic subunit alpha-2-like [K07198; EC 2.7.11.31]
  alc (109421303): 5'-AMP-activated protein kinase subunit beta-1 [K07199]
  115269335: 5'-AMP-activated protein kinase subunit gamma-1-like [K07200]
  Tor (109429896): serine/threonine-protein kinase Tor [K07203; EC 2.7.11.1]
  raptor (109622875): regulatory-associated protein of mTOR isoform X1 [K07204]
  S6k (109418942): ribosomal protein S6 kinase beta-2 isoform X1 [K04688; EC 2.7.11.1]
  Ilp7 (109399852): probable insulin-like peptide 7 [K19805]
  115267061: LOW QUALITY PROTEIN: probable insulin-like peptide 7 [K19805]
  109408915: superoxide dismutase [Cu-Zn], chloroplastic-like [K04565; EC 1.15.1.1]
  109422303: superoxide dismutase [Cu-Zn]-like [K04565; EC 1.15.1.1]
  109424401: uncharacterized protein LOC109424401 [K04565; EC 1.15.1.1]
  109622584: superoxide dismutase [Cu-Zn] [K04565; EC 1.15.1.1]
  Thor (109420252): eukaryotic translation initiation factor 4E-binding protein 1 [K18644]
  109433086: eukaryotic translation initiation factor 4E-binding protein 1-like [K18644]
  109400251: heat shock protein 70 A1-like [K03283]
  109400252: heat shock protein 70 A1-like [K03283]
  109400253: heat shock protein 70 A1-like [K03283]
  109400264: heat shock protein 70 A1 [K03283]
  109400270: heat shock protein 70 B2-like [K03283]
  109423611: heat shock protein 70 A1-like [K03283]
  109423612: heat shock protein 70 A1-like [K03283]
  109423613: heat shock protein 70 A1-like [K03283]
  109423616: heat shock protein 70 A1-like [K03283]
  109423617: heat shock protein 70 A1 [K03283]
  109423619: heat shock protein 70 A1-like [K03283]
  109425568: heat shock 70 kDa protein cognate 4 [K03283]
  109427543: LOW QUALITY PROTEIN: heat shock 70 kDa protein cognate 2 [K03283]
  109429441: heat shock 70 kDa protein cognate 4 [K03283]
  109430791: heat shock 70 kDa protein cognate 4-like [K03283]
  115256412: heat shock 70 kDa protein cognate 2 [K03283]
  115264105: heat shock protein 70 A1-like [K03283]
  115264108: heat shock protein 70 B2-like [K03283]
  115264109: heat shock protein 70 A1 [K03283]
  115264115: heat shock protein 70 B2-like [K03283]
  115264117: heat shock protein 70 A1-like [K03283]
  115265080: heat shock protein 70 A1-like [K03283]
  115265081: heat shock protein 70 B2-like [K03283]
  115266508: heat shock protein 70 A1-like [K03283]
  115266509: heat shock protein 70 A1-like [K03283]
  115268774: heat shock protein 70 B2-like [K03283]
  Hsc70-2 (115269375): heat shock 70 kDa protein cognate 2-like [K03283]
  109421026: protein lethal(2)essential for life-like [K09542]
  109422406: protein lethal(2)essential for life-like [K09542]
  109422423: protein lethal(2)essential for life [K09542]
  109422434: protein lethal(2)essential for life-like [K09542]
  109422446: protein lethal(2)essential for life-like [K09542]
  109422456: protein lethal(2)essential for life-like [K09542]
  109422467: protein lethal(2)essential for life-like [K09542]
  109422474: protein lethal(2)essential for life [K09542]
  109422484: protein lethal(2)essential for life [K09542]
  109423364: heat shock protein 23-like [K09542]
  109423372: protein lethal(2)essential for life-like [K09542]
  109423380: protein lethal(2)essential for life-like [K09542]
  109423388: protein lethal(2)essential for life-like [K09542]
  109425649: alpha-crystallin
  109425724: protein lethal(2)essential for life-like [K09542]
  l(2)efl (109425727): protein lethal(2)essential for life-like [K09542]
  109425728: protein lethal(2)essential for life-like [K09542]
  109425729: protein lethal(2)essential for life-like [K09542]
  109425730: protein lethal(2)essential for life [K09542]
  115259992: protein lethal(2)essential for life-like [K09542]
  115262949: protein lethal(2)essential for life-like [K09542]
  115262951: protein lethal(2)essential for life-like [K09542]
  115262956: protein lethal(2)essential for life-like [K09542]
  115262957: protein lethal(2)essential for life-like [K09542]
  115265016: protein lethal(2)essential for life-like [K09542]
  115265017: protein lethal(2)essential for life-like [K09542]
  115265018: protein lethal(2)essential for life-like [K09542]
  115265019: protein lethal(2)essential for life-like [K09542]
  115265020: protein lethal(2)essential for life-like [K09542]
  115265226: heat shock protein 26-like [K09542]
  115267738: protein lethal(2)essential for life-like [K09542]
  HDAC1 (109399284): histone deacetylase Rpd3 [K06067; EC 3.5.1.98]
  109429076: histone deacetylase Rpd3 [K06067; EC 3.5.1.98]
  109400268: protein fork head-like [K08035]
  109411047: protein fork head-like [K08035]
  109411048: protein fork head-like [K08035]
  ACXD (109401727): adenylyl cyclase X E-like isoform X1 [K01768; EC 4.6.1.1]
  115265368: adenylyl cyclase X E-like [K01768; EC 4.6.1.1]
